UMP biosynthesis via de novo pathway in Paenibacillus dendritiformis C454

Class: Pyrimidine metabolism. Proteins placed by automatic annotation (unreviewed entries).

Sub-pathway: (S)-dihydroorotate from bicarbonate
Step 1 of 3: carbamoyl-phosphate synthase (glutamine-hydrolyzing) (EC 6.3.5.5); glutaminase (EC 3.5.1.2). Genes: carA (PDENDC454_05721, H3SC65)
  hydrogencarbonate + L-glutamine + 2 ATP + H2O = carbamoyl phosphate + L-glutamate + 2 ADP + phosphate + 2 H(+) [RHEA:18633]
  L-glutamine + H2O = L-glutamate + NH4(+) [RHEA:15889]
Step 1 of 3: carbamoyl-phosphate synthase (glutamine-hydrolyzing) (EC 6.3.5.5); carbamoyl-phosphate synthase (ammonia) (EC 6.3.4.16). Genes: carB (PDENDC454_05726, H3SC66)
  hydrogencarbonate + L-glutamine + 2 ATP + H2O = carbamoyl phosphate + L-glutamate + 2 ADP + phosphate + 2 H(+) [RHEA:18633]
  hydrogencarbonate + NH4(+) + 2 ATP = carbamoyl phosphate + 2 ADP + phosphate + 2 H(+) [RHEA:18029]
Step 2 of 3: aspartate carbamoyltransferase (EC 2.1.3.2). Genes: pyrB (PDENDC454_05711, H3SC63)
  carbamoyl phosphate + L-aspartate = N-carbamoyl-L-aspartate + phosphate + H(+) [RHEA:20013]
Step 3 of 3: dihydroorotase (EC 3.5.2.3). Genes: pyrC (PDENDC454_05716, H3SC64)
  (S)-dihydroorotate + H2O = N-carbamoyl-L-aspartate + H(+) [RHEA:24296]

Sub-pathway: orotate from (S)-dihydroorotate (quinone route)
Step 1 of 1: dihydroorotate dehydrogenase (quinone) (EC 1.3.5.2); dihydroorotate dehydrogenase (NAD(+)) (EC 1.3.1.14). Genes: pyrD (PDENDC454_24784, H3SN09)
  (S)-dihydroorotate + a quinone = orotate + a quinol [RHEA:30187]
  (S)-dihydroorotate + NAD(+) = orotate + NADH + H(+) [RHEA:13513]

Sub-pathway: UMP from orotate
Step 1 of 2: orotate phosphoribosyltransferase (EC 2.4.2.10). Genes: pyrE (PDENDC454_05736, H3SC68)
  orotidine 5'-phosphate + diphosphate = orotate + 5-phospho-alpha-D-ribose 1-diphosphate [RHEA:10380]
Step 2 of 2: orotidine-5'-phosphate decarboxylase (EC 4.1.1.23). Genes: pyrF (PDENDC454_05731, H3SC67)
  orotidine 5'-phosphate + H(+) = UMP + CO2 [RHEA:11596]

Not placed at a step:
Member: dihydroorotate oxidase (fumarate) (EC 1.3.98.1). Genes: pyrD (PDENDC454_04976, H3SBV9)
  (S)-dihydroorotate + fumarate = orotate + succinate [RHEA:30059]
  (S)-dihydroorotate + A = orotate + AH2 [RHEA:18073]
